Quorum sensing - Streptococcus mutans NN2025 (serotype c)
KEGG pathway smc02024
Organism: Streptococcus mutans NN2025 (serotype c) (Prokaryotes > Bacteria > Bacilli > Streptococcus)
Projected from a reference pathway through KEGG orthologs, so not all of it need apply to this organism.
Class: Cellular Processes > Cellular community - prokaryotes

Quorum sensing (QS) is a regulatory system that allows bacteria to share information about cell density and adjust gene expression accordingly. All QS bacteria produce and release chemical signal molecules called autoinducers (AIs) that increase in concentration as a function of cell density. The most commonly studied AIs belong to one of the following three categories: acylated homoserine lactones, also referred to as AI-1, used by Gram-negative bacteria; peptide signals, used by Gram-positive bacteria; and AI-2, used by both Gram-negative and Gram-positive bacteria. QS can be divided into at least 4 steps: production of AIs by the bacterial cell; release of AIs, either actively or passively, into the surrounding environment; recognition of AIs by specific receptors; and leading to changes in gene regulation once they exceed a threshold concentration. The processes controlled by QS include virulence, competence, conjugation, antibiotic production, motility, sporulation, and biofilm formation.

Interactions and regulation (reference wiring, genes placed by orthology):
- Key: -> activation, -| inhibition, => induced expression, =| repressed expression, --- binding, -+- dissociation, ..> indirect effect, -/- lost interaction, ... state change.
- comD -> comE (phosphorylation)
- comE => comE; comD
- Oxygen -> ciaH
- ciaH -> ciaR (phosphorylation)
- SmuNN2025_0050 [comR]/SmuNN2025_1661 [comR] => comX1
- comE => SmuNN2025_0250 [blpA] group (SmuNN2025_0250 [blpA], SmuNN2025_0251 [blpA], SmuNN2025_0262 [blpA], SmuNN2025_1680 [blpA]); SmuNN2025_0249 [blpB]/SmuNN2025_1679 [blpB]
- luxS/SmuNN2025_0080 [luxS] is linked to R-THMF (relation type not given)
- SmuNN2025_1331 [nisK] -> SmuNN2025_1332 [nisR] (phosphorylation)
- SmuNN2025_1332 [nisR] => SmuNN2025_1331 [nisK]; SmuNN2025_1332 [nisR]

Genes:
- SmuNN2025_0080: putative autoinducer-2 production protein [K07173; EC 4.4.1.21]
- luxS (SmuNN2025_1495): putative autoinducer-2 production protein [K07173; EC 4.4.1.21]
- trpE (SmuNN2025_1439): putative anthranilate synthase alpha subunit [K01657; EC 4.1.3.27]
- trpG (SmuNN2025_1438): putative anthranilate synthase beta subunit [K01658; EC 4.1.3.27]
- aroG (SmuNN2025_0300): putative DAHP synthase [K01626; EC 2.5.1.54]
- aroG (SmuNN2025_0301): putative DAHP synthase [K01626; EC 2.5.1.54]
- livK (SmuNN2025_0448): putative ABC transporter branched chain amino acid-binding protein [K01999]
- livH (SmuNN2025_0449): putative branched chain amino acid ABC transporter permease protein [K01997]
- livM (SmuNN2025_0450): putative branched chain amino acid ABC transporter permease protein [K01998]
- livG (SmuNN2025_0451): putative branched chain amino acid ABC transporter ATP-binding protein [K01995]
- livF (SmuNN2025_0452): putative branched chain amino acid ABC transporter ATP-binding protein [K01996]
- comD (SmuNN2025_0235): putative histidine kinase of the competence regulon [K07706; EC 2.7.13.3]
- comE (SmuNN2025_0234): putative response regulator of the competence regulon [K07707]
- SmuNN2025_0236: competence stimulating peptide, precursor [K23133]
- SmuNN2025_0237: hypothetical protein [K20323]
- SmuNN2025_1537: hypothetical protein [K20324]
- SmuNN2025_0238: putative immunity protein [K20341]
- ciaH (SmuNN2025_0913): putative histidine kinase sensor [K14982; EC 2.7.13.3]
- ciaR (SmuNN2025_0912): putative response regulator [K14983]
- oppA (SmuNN2025_1703): putative oligopeptide ABC transporter, substrate-binding protein [K15580]
- oppB (SmuNN2025_1702): putative oligopeptide transport system permease protein [K15581]
- oppC (SmuNN2025_1701): putative transmembrane protein permease [K15582]
- oppD (SmuNN2025_1700): putative oligopeptide ABC transporter ATP-binding protein [K15583]
- oppF (SmuNN2025_1699): putative oligopeptide ABC transporter ATP-binding protein [K10823]
- SmuNN2025_0050: putative transcriptional regulator [K20342]
- SmuNN2025_1661: hypothetical protein [K20342]
- comX1 (SmuNN2025_0161): putative ComX1 [K12296]
- SmuNN2025_0250: putative ABC transporter ATP-binding protein [K20344]
- SmuNN2025_0251: putative ABC transporter ATP-binding protein [K20344]
- SmuNN2025_0262: putative ABC transporter ATP-binding protein [K20344]
- SmuNN2025_1680: putative ABC transporter ATP-binding protein [K20344]
- SmuNN2025_0249: hypothetical protein [K20345]
- SmuNN2025_1679: putative ComB [K20345]
- SmuNN2025_0106: tagatose 1,6-aldolase [K01635; EC 4.1.2.40]
- lacD (SmuNN2025_0617): tagatose-1,6-bisphosphate aldolase [K01635; EC 4.1.2.40]
- SmuNN2025_0396: putative inner membrane protein [K03217]
- SmuNN2025_1613: conserved hypothetical protein [K03217]
- secE (SmuNN2025_0205): putative preprotein translocase subunit SecE [K03073]
- SmuNN2025_0505: putative membrane protein [K03075]
- secY (SmuNN2025_1743): putative preprotein translocase SecY protein [K03076]
- yajC (SmuNN2025_0350): putative secreted protein [K03210]
- secA (SmuNN2025_0299): preprotein translocase subunit SecA [K03070; EC 7.4.2.8]
- ftsY (SmuNN2025_1258): putative cell division protein [K03110]
- ffh (SmuNN2025_0976): signal recognition particle protein subunit [K03106; EC 3.6.5.4]
- SmuNN2025_1331: putative histidine kinase [K20487; EC 2.7.13.3]
- SmuNN2025_1332: putative response regulator [K20488]
